Wighteone and luteone biosynthesis

Organism: Oryza longistaminata
Source: Plant Reactome R-OLO-1119472; GO: flavonoid phytoalexin biosynthetic process (GO:0009716)

Inferred computationally, by protein orthology, from the curated rice pathway; names of forms and residue numbers follow that pathway's proteins.

Part of: Secondary metabolism

Steps, following the curated links (steps without a link are placed after those that make their inputs):

Reaction 1: genistein+dimethylallyl-PP->lupiwighteone+diphosphate
Inputs: genistein + DMAPP
Outputs: lupiwighteone + PPi
Location: cytosol
Where:
  DMAPP = prenyl diphosphate
Leads to: step 2, step 3

Reaction 2: genistein+dimethylallyl-PP->isowighteone+diphosphate
Inputs: genistein + DMAPP
Outputs: isowighteone + PPi
Location: cytosol
Leads to: step 3

Reaction 3: genistein+dimethylallyl-PP->wighteone+diphosphate
Inputs: genistein + DMAPP
Outputs: wighteone + PPi
Location: cytosol

Reaction 4: 2'-hydroxygenistein+dimethylallyl-PP->luteone+diphosphate
Inputs: 2'-hydroxygenistein + DMAPP
Outputs: luteone + PPi
Location: cytosol

Reaction 5: 2'-hydroxygenistein+dimethylallyl-PP->phaseoluteone+diphosphate
Inputs: 2'-hydroxygenistein + DMAPP
Outputs: phaseoluteone + PPi
Location: cytosol